Organism: Homo sapiens

Components:
1. EEF2 (Elongation factor 2, UniProt P13639)
2. FBXO31 (F-box only protein 31, UniProt Q5XUX0)
3. FBXW9 (F-box/WD repeat-containing protein 9, UniProt Q5XUX1)
4. FBXL16 (F-box/LRR-repeat protein 16, UniProt Q8N461)
5. KDM2B (Lysine-specific demethylase 2B, UniProt Q8NHM5)
6. FBXL8 (F-box/LRR-repeat protein 8, UniProt Q96CD0)
7. FBXL18 (F-box/LRR-repeat protein 18, UniProt Q96ME1)
8. FBXL15 (F-box/LRR-repeat protein 15, UniProt Q9H469)
9. FBXO9 (F-box only protein 9, UniProt Q9UK97)
10. KDM2A (Lysine-specific demethylase 2A, UniProt Q9Y2K7)

hu.MAP: huMAP3_09719.1
Evidence: machine learning method evidence used in automatic assertion (ECO:0008004)

Complex: Predicted complex EEF2-FBXL15-FBXL16-FBXL18 and others
Complex Portal accession: CPX-18251